Organism: Fodinibius roseus. Proteins placed by automatic annotation (unreviewed entries).

Sub-pathway: iminoaspartate from L-aspartate (oxidase route)
Step 1 of 1: L-aspartate oxidase (EC 1.4.3.16). Genes: SAMN05443144_110115 (A0A1M5CWI8)
  L-aspartate + O2 = iminosuccinate + H2O2 [RHEA:25876]

Sub-pathway: nicotinate D-ribonucleotide from nicotinate
Step 1 of 1: nicotinate phosphoribosyltransferase (EC 6.3.4.21). Genes: SAMN05443144_10127 (A0A1M4SG13)
  5-phospho-alpha-D-ribose 1-diphosphate + nicotinate + ATP + H2O = nicotinate beta-D-ribonucleotide + ADP + phosphate + diphosphate [RHEA:36163]

Sub-pathway: quinolinate from iminoaspartate
Step 1 of 1: quinolinate synthase (EC 2.5.1.72). Genes: nadA (SAMN05443144_110117, A0A1M5CXL2)
  iminosuccinate + dihydroxyacetone phosphate = quinolinate + phosphate + 2 H2O + H(+) [RHEA:25888]

Sub-pathway: nicotinate D-ribonucleotide from quinolinate
Step 1 of 1: nicotinate-nucleotide diphosphorylase (carboxylating) (EC 2.4.2.19). Genes: SAMN05443144_110116 (A0A1M5CX58)
  nicotinate beta-D-ribonucleotide + CO2 + diphosphate = quinolinate + 5-phospho-alpha-D-ribose 1-diphosphate + 2 H(+) [RHEA:12733]

Sub-pathway: deamido-NAD(+) from nicotinate D-ribonucleotide
Step 1 of 1: nicotinate-nucleotide adenylyltransferase (EC 2.7.7.18). Genes: nadD (SAMN05443144_109159, A0A1M5CAL9)
  nicotinate beta-D-ribonucleotide + ATP + H(+) = deamido-NAD(+) + diphosphate [RHEA:22860]

Sub-pathway: NAD(+) from deamido-NAD(+) (L-Gln route)
Step 1 of 1: NAD(+) synthase (glutamine-hydrolyzing) (EC 6.3.5.1). Genes: nadE (SAMN05443144_12259, A0A1M5I7E2)
  deamido-NAD(+) + L-glutamine + ATP + H2O = L-glutamate + AMP + diphosphate + NAD(+) + H(+) [RHEA:24384]

Pathway: NAD(+) biosynthesis (cofactor biosynthesis) in Fodinibius roseus.
